Gut microbiome atlas model msp_0665: Sulfur metabolism
Organism: Clostridiales Family XIII bacterium CIM:MAG 1057 (metagenomic species pangenome msp_0665)
3 reactions.
The model file names no subsystems; reactions are grouped by the subsystem or pathway that their identifiers have in BiGG, VMH, KEGG or MetaCyc, so a group may be only a fragment of its pathway.

- H2O + 3-phosphoadenylylsulfate -> Phosphate + H+ + APS in the cytosol. 3'-Phospho-5'-adenylyl sulfate 3'(2')-phosphohydrolase (EC 3.1.3.7), no gene assigned.
- H2O + O2 + S -> H+ + Sulfite in the cytosol. Sulfur:oxygen oxidoreductase (EC 1.13.11.18), no gene assigned.
- H2O + O2 + Sulfite -> H2O2 + Sulfate + H+ in the cytosol. Sulfite:oxygen oxidoreductase (EC 1.8.3.1), no gene assigned.